# L484_009660 targets

Organism: Morus notabilis
Source: PlantRegMap
Method: promoter scan with the factor's binding motif, no further support

Genes with the motif in their promoter (521):
L484_016970, L484_026382, L484_014696, L484_025864, L484_009067, L484_013217, L484_025817, L484_009200, L484_008002, L484_013103, L484_016669, L484_027363, L484_020460, L484_013339, L484_001212, L484_020851, L484_014152, L484_015333, L484_008528, L484_016620, L484_008758, L484_007383, L484_000114, L484_022575, L484_013102,
L484_007099, L484_007896, L484_007227, L484_007775, L484_001542, L484_024948, L484_010401, L484_024978, L484_012601, L484_026794, L484_014719, L484_010347, L484_017162, L484_008222, L484_004893, L484_008829, L484_020516, L484_028008, L484_026316, L484_026711, L484_019289, L484_015827, L484_020213, L484_006153, L484_026770,
L484_019584, L484_025564, L484_022756, L484_009823, L484_017295, L484_026090, L484_014166, L484_012978, L484_007899, L484_011547, L484_013924, L484_027859, L484_019869, L484_015758, L484_026082, L484_009665, L484_026340, L484_003070, L484_026530, L484_014605, L484_011920, L484_026436, L484_024620, L484_024931, L484_021476,
L484_002045, L484_005355, L484_023067, L484_021001, L484_008233, L484_025503, L484_016727, L484_018516, L484_014832, L484_026818, L484_025205, L484_021962, L484_005366, L484_025841, L484_002290, L484_020063, L484_005496, L484_024935, L484_027038, L484_004928, L484_008871, L484_010559, L484_019165, L484_002500, L484_002024,
L484_018723, L484_025944, L484_021182, L484_013862, L484_024678, L484_015327, L484_025871, L484_016503, L484_012890, L484_021817, L484_005115, L484_008862, L484_015562, L484_006374, L484_009058, L484_001669, L484_026472, L484_014020, L484_000407, L484_012959, L484_017117, L484_015546, L484_011929, L484_002719, L484_012645,
L484_015297, L484_007168, L484_018903, L484_011277, L484_012326, L484_012097, L484_016771, L484_026363, L484_023624, L484_004009, L484_017224, L484_024188, L484_009692, L484_021428, L484_021762, L484_010111, L484_006636, L484_014436, L484_022494, L484_018046, L484_003122, L484_018722, L484_005605, L484_011105, L484_026119,
L484_023647, L484_017682, L484_027982, L484_004115, L484_012636, L484_013795, L484_027283, L484_017689, L484_024451, L484_020449, L484_014874, L484_008946, L484_018906, L484_020195, L484_008587, L484_010534, L484_027533, L484_002531, L484_025552, L484_019888, L484_005417, L484_017838, L484_020512, L484_013105, L484_014217,
L484_027266, L484_016004, L484_006589, L484_014955, L484_013792, L484_010641, L484_004712, L484_026723, L484_001213, L484_020155, L484_014921, L484_007723, L484_001846, L484_014741, L484_017396, L484_014862, L484_014216, L484_016936, L484_002690, L484_015500, L484_013702, L484_004903, L484_021824, L484_014614, L484_009941,
L484_002056, L484_019536, L484_009350, L484_021118, L484_017736, L484_003537, L484_027008, L484_023606, L484_017942, L484_019504, L484_025713, L484_018077, L484_026594, L484_002912, L484_027393, L484_001968, L484_004533, L484_024378, L484_023348, L484_004492, L484_020685, L484_013033, L484_021260, L484_026870, L484_021879,
L484_005243, L484_012325, L484_018450, L484_002086, L484_018449, L484_019279, L484_010778, L484_014358, L484_008284, L484_010802, L484_019724, L484_014281, L484_010840, L484_006223, L484_027879, L484_011273, L484_021988, L484_004236, L484_000040, L484_009979, L484_023278, L484_019364, L484_000060, L484_027354, L484_012045,
L484_013596, L484_001431, L484_021823, L484_022258, L484_008529, L484_005402, L484_016747, L484_006401, L484_018396, L484_008673, L484_022743, L484_023759, L484_016627, L484_018314, L484_027175, L484_022321, L484_018810, L484_022645, L484_008709, L484_026985, L484_021999, L484_021002, L484_012310, L484_004727, L484_018549,
L484_007206, L484_004111, L484_021732, L484_023790, L484_009743, L484_000526, L484_000870, L484_003800, L484_026873, L484_002291, L484_001155, L484_014316, L484_018047, L484_002497, L484_007672, L484_020755, L484_024110, L484_017623, L484_004025, L484_025686, L484_010314, L484_027835, L484_020236, L484_027384, L484_014097,
L484_018875, L484_014197, L484_004554, L484_026126, L484_014805, L484_001369, L484_015833, L484_012272, L484_001275, L484_015008, L484_015147, L484_017963, L484_018589, L484_009121, L484_023778, L484_013354, L484_002710, L484_007587, L484_000057, L484_022331, L484_018011, L484_027934, L484_001105, L484_010859, L484_027220,
L484_018289, L484_025845, L484_022330, L484_019920, L484_015490, L484_025043, L484_014943, L484_002906, L484_002920, L484_011243, L484_010789, L484_016763, L484_004416, L484_024705, L484_021885, L484_018125, L484_019747, L484_011183, L484_014928, L484_024407, L484_018190, L484_005139, L484_021875, L484_019508, L484_026556,
L484_016561, L484_004770, L484_026392, L484_009482, L484_015329, L484_003543, L484_020641, L484_020945, L484_017918, L484_003126, L484_002448, L484_017592, L484_011493, L484_018904, L484_011102, L484_010900, L484_004991, L484_001628, L484_022098, L484_000923, L484_010030, L484_024430, L484_015489, L484_023589, L484_013967,
L484_025229, L484_005334, L484_002963, L484_009082, L484_002846, L484_015586, L484_021733, L484_002999, L484_000558, L484_024498, L484_010865, L484_017118, L484_002499, L484_000089, L484_009724, L484_005488, L484_004362, L484_003189, L484_004941, L484_015629, L484_018384, L484_015947, L484_020853, L484_024612, L484_009745,
L484_005725, L484_002884, L484_002229, L484_003394, L484_005258, L484_004145, L484_022296, L484_002230, L484_017708, L484_006590, L484_019786, L484_003888, L484_025823, L484_005742, L484_019805, L484_004237, L484_019679, L484_013441, L484_003946, L484_012502, L484_002718, L484_019241, L484_019460, L484_018064, L484_027373,
L484_018848, L484_012897, L484_020650, L484_004728, L484_020850, L484_015112, L484_022600, L484_025172, L484_014422, Retrovirus-related, L484_002896, L484_021267, L484_018493, L484_012707, L484_018517, L484_015688, L484_003635, L484_012583, L484_017768, L484_004459, L484_025866, L484_000779, L484_004503, L484_013246, L484_021714,
L484_022195, L484_001891, L484_025286, L484_023999, L484_021602, L484_011830, L484_022427, L484_026322, L484_018188, L484_026978, L484_001892, L484_007165, Probable, L484_018830, L484_008323, L484_006081, L484_023896, L484_000525, L484_021345, L484_012476, L484_023548, L484_006797, L484_017103, L484_023428, L484_010555,
L484_004431, L484_019784, L484_025835, L484_026526, L484_008857, L484_011761, L484_009889, L484_027605, L484_006891, L484_021880, L484_006986, L484_013169, L484_007041, L484_013694, L484_026076, L484_013785, L484_008139, L484_007042, L484_015067, L484_016642, L484_023777, L484_002925, L484_002918, L484_016710, L484_009348,
L484_008890, L484_022563, L484_020802, L484_021567, L484_026960, L484_010639, L484_026356, L484_002910, L484_001214, L484_012188, L484_024240, L484_017669, L484_021601, L484_025212, L484_004188, L484_007494, L484_006445, L484_021997, L484_024926, L484_027275, L484_026490
